Sialin (Solute carrier family 17 member 9, Slc17a9, UniProt Q8VCL5)

Organism: Mus musculus

Transport:
N-Acetylneuraminic acid: Cytosol <=> Lysosome; transporter in Lysosomal Membrane

Function:
Involved in vesicular storage and exocytosis of ATP. May accumulate ATP and other nucleotides in secretory vesicles such as adrenal chromaffin granules and synaptic vesicles (By similarity).